Organism: Marchantia polymorpha
Source: MapMan bin assignment (MapMan store resource 538)

Genes assigned to this bin (1):
- yp_009479644.1

MapMan bin: Photosynthesis > photophosphorylation > photosystem II > assembly > assembly factor (PsbN)
Identifier: 1.1.1.3.19
Parent bin: Photosynthesis > photophosphorylation > photosystem II > assembly
